A KEGG organism pathway
Organism: Paenibacillus polygoni (Prokaryotes > Bacteria > Bacilli > Paenibacillus)
Genes are placed on KEGG's reference pathway by orthology. The organism may not use every step.

Genes:
  QPK24_12100: glycoside hydrolase family 2 TIM barrel-domain containing protein [K01195; EC 3.2.1.31]
  QPK24_09770: glycoside hydrolase family 2 protein [K01192; EC 3.2.1.25]

This pathway is Lysosome - Paenibacillus polygoni.
KEGG pathway ppog04142
Class: Cellular Processes > Transport and catabolism

Lysosomes are membrane-delimited organelles in animal cells serving as the cell's main digestive compartment to which all sorts of macromolecules are delivered for degradation. They contain more than 40 hydrolases in an acidic environment (pH of about 5). After synthesis in the ER, lysosomal enzymes are decorated with mannose-6-phosphate residues, which are recognized by mannose-6-phosphate receptors in the trans-Golgi network. They are packaged into clathrin-coated vesicles and are transported to late endosomes. Substances for digestion are acquired by the lysosomes via a series of processes including endocytosis, phagocytosis, and autophagy.
